Organism: Petasospora fabianii. Proteins placed by automatic annotation (unreviewed entries).

Member: succinate-semialdehyde dehydrogenase (NAD(+)) (EC 1.2.1.24); succinate-semialdehyde dehydrogenase [NAD(P)(+)] (EC 1.2.1.16); succinate-semialdehyde dehydrogenase (NADP(+)) (EC 1.2.1.79). Genes: BON22_3694 (A0A1V2L3B8)
  succinate semialdehyde + NAD(+) + H2O = succinate + NADH + 2 H(+) [RHEA:13217]
  succinate semialdehyde + NADP(+) + H2O = succinate + NADPH + 2 H(+) [RHEA:13213]

Pathway: 4-aminobutanoate degradation (amino-acid degradation) in Petasospora fabianii.
